CDP-diacylglycerol biosynthesis in Pectobacterium fontis

Class: Phospholipid metabolism. Proteins placed by automatic annotation (unreviewed entries).

Sub-pathway: CDP-diacylglycerol from sn-glycerol 3-phosphate
Step 1 of 3: glycerol-3-phosphate 1-O-acyltransferase (EC 2.3.1.15). Genes: plsB (OI69_15140, A0A7V8IH25)
  sn-glycerol 3-phosphate + an acyl-CoA = a 1-acyl-sn-glycero-3-phosphate + CoA [RHEA:15325]
Step 2 of 3: 1-acylglycerol-3-phosphate O-acyltransferase (EC 2.3.1.51). Genes: OI69_15730 (A0A7V8L486)
  a 1-acyl-sn-glycero-3-phosphate + an acyl-CoA = a 1,2-diacyl-sn-glycero-3-phosphate + CoA [RHEA:19709]
Step 3 of 3: phosphatidate cytidylyltransferase (EC 2.7.7.41). Genes: OI69_13415 (A0A7V8IHL5), cdsA (OI69_11895, A0A7V8L4L0)
  a 1,2-diacyl-sn-glycero-3-phosphate + CTP + H(+) = a CDP-1,2-diacyl-sn-glycerol + diphosphate [RHEA:16229]
